CTP biosynthesis via salvage pathway in Pseudidiomarina atlantica

Class: Pyrimidine metabolism. Proteins placed by automatic annotation (unreviewed entries).

Sub-pathway: CTP from cytidine
Step 1 of 3: uridine/cytidine kinase (EC 2.7.1.48). Genes: udk (IDAT_06020, A0A094J846)
  cytidine + ATP = CMP + ADP + H(+) [RHEA:24674]
  uridine + ATP = UMP + ADP + H(+) [RHEA:16825]
